D-alanine biosynthesis in Defluviicoccus vanus

Class: Amino-acid biosynthesis. Proteins placed by automatic annotation (unreviewed entries).

Sub-pathway: D-alanine from L-alanine
Step 1 of 1: alanine racemase (EC 5.1.1.1). Genes: alr (HQ394_03280, A0A7H1MYN2)
  L-alanine = D-alanine [RHEA:20249]
